Protein translocation > nucleus > nucleocytoplasmic transport > cargo receptor activities > export karyopherin (XPO3/XPOT)
Avicennia marina, MapMan bin assignment (PLAZA 5.0)

Identifier: 23.5.1.2.11
Parent bin: Protein translocation > nucleus > nucleocytoplasmic transport > cargo receptor activities

Genes assigned to this bin (2):
- MSTRG.10949
- MSTRG.4792
